# RNA polymerase - Candidatus Kinetoplastidibacterium kentomonadis
KEGG pathway kso03020
Organism: Candidatus Kinetoplastidibacterium kentomonadis (Prokaryotes > Bacteria > Betaproteobacteria > Kinetoplastidibacterium)
Derived from the reference map by orthology, which does not show that the pathway is active here.
Class: Genetic Information Processing > Transcription

Genes
- rpoA (CKSOR_00670): DNA-directed RNA polymerase subunit alpha [K03040; EC 2.7.7.6]
- rpoB (CKSOR_00703): DNA-directed RNA polymerase subunit beta [K03043; EC 2.7.7.6]
- rpoC (CKSOR_00702): DNA-directed RNA polymerase subunit beta' [K03046; EC 2.7.7.6]
- rpoZ (CKSOR_00265): DNA-directed RNA polymerase subunit omega [K03060; EC 2.7.7.6]
